EMBL GEMs Nocardia lijiangensis NBRC 108240: Threonine and Lysine Metabolism
Organism: Nocardia lijiangensis NBRC 108240
13 reactions and 18 genes.
The model file names no subsystems; reactions are grouped by the subsystem or pathway that their identifiers have in BiGG, VMH, KEGG or MetaCyc, so a group may be only a fragment of its pathway.

- L-Aspartate + ATP <-> 4-Phospho-L-aspartate + ADP in the cytosol. Aspartate kinase (EC 2.7.2.4), encoded by WP_067844831.1.
- L-Aspartate 4-semialdehyde + NADP+ + Phosphate <-> 4-Phospho-L-aspartate + H+ + NADPH in the cytosol. Aspartate-semialdehyde dehydrogenase (EC 1.2.1.11), encoded by WP_067844833.1.
- L-Homoserine + NADP+ <-> L-Aspartate 4-semialdehyde + H+ + NADPH in the cytosol. Homoserine dehydrogenase (NADPH) (EC 1.1.1.3), encoded by WP_067844718.1.
- L-Aspartate 4-semialdehyde + Pyruvate -> 2,3-Dihydrodipicolinate + H+ + 2 H2O in the cytosol. Dihydrodipicolinate synthase, encoded by WP_067841777.1 or WP_067846475.1 or WP_084510592.1.
- 2,3-Dihydrodipicolinate + H+ + NADPH -> NADP+ + 2,3,4,5-Tetrahydrodipicolinate in the cytosol. Dihydrodipicolinate reductase (NADPH) (EC 1.3.1.26), encoded by WP_067847401.1.
- H2O + Succinyl-CoA + 2,3,4,5-Tetrahydrodipicolinate -> CoA + N-Succinyl-2-L-amino-6-oxoheptanedioate in the cytosol. Tetrahydrodipicolinate succinylase (EC 2.3.1.117), encoded by WP_067839972.1.
- 2-Oxoglutarate + N-Succinyl-LL-2,6-diaminoheptanedioate <-> L-Glutamate + N-Succinyl-2-L-amino-6-oxoheptanedioate in the cytosol. Succinyldiaminopimelate transaminase (EC 2.6.1.17), encoded by WP_067839945.1 or WP_067840207.1.
- ATP + L-Homoserine -> ADP + H+ + O-Phospho-L-homoserine in the cytosol. Homoserine kinase (EC 2.7.1.39), encoded by WP_067844714.1.
- H2O + O-Phospho-L-homoserine -> Phosphate + L-Threonine in the cytosol. Threonine synthase (EC 4.2.3.1), encoded by WP_067844716.1.
- H2O + N-Succinyl-LL-2,6-diaminoheptanedioate -> LL-2,6-Diaminoheptanedioate + Succinate in the cytosol. Succinyl-diaminopimelate desuccinylase (EC 3.5.1.18), encoded by WP_067848875.1 or WP_084510633.1.
- LL-2,6-Diaminoheptanedioate <-> Meso-2,6-Diaminoheptanedioate in the cytosol. Diaminopimelate epimerase (EC 5.1.1.7), encoded by WP_067841800.1.
- Meso-2,6-Diaminoheptanedioate + H+ -> CO2 + L-Lysine in the cytosol. Diaminopimelate decarboxylase (EC 4.1.1.20), encoded by WP_067844720.1 or WP_084510357.1.
- H+ + L-Lysine -> 1,5-Diaminopentane + CO2 in the cytosol. Lysine decarboxylase (EC 4.1.1.18), encoded by WP_067833332.1.